Pathway: Methane metabolism - Pseudomonas asturiensis
KEGG pathway past00680
Organism: Pseudomonas asturiensis (Prokaryotes > Bacteria > other Gammaproteobacteria > Pseudomonas)
Genes are placed on KEGG's reference pathway by orthology. The organism may not use every step.
Class: Metabolism > Energy metabolism

Serine biosynthesis, glycerate-3P => serine (module M00020, complete in this genome):
1. 3-Phospho-D-glycerate => 3-Phosphonooxypyruvate. 3-Phospho-D-glycerate + NAD+ <=> 3-Phosphonooxypyruvate + NADH + H+ (R01513, EC 1.1.1.95). Catalysed by D-3-phosphoglycerate dehydrogenase / 2-oxoglutarate reductase: serA (N015_25365).
2. 3-Phosphonooxypyruvate => O-Phospho-L-serine. O-Phospho-L-serine + 2-Oxoglutarate <=> 3-Phosphonooxypyruvate + L-Glutamate (R04173, EC 2.6.1.52). Catalysed by phosphoserine aminotransferase: serC (N015_19265).
3. O-Phospho-L-serine => L-Serine. O-Phospho-L-serine + H2O <=> L-Serine + Orthophosphate (R00582, EC 3.1.3.3). Catalysed by phosphoserine phosphatase: serB (N015_03360); phosphoserine / homoserine phosphotransferase: thrH (N015_16515).

Formaldehyde assimilation, xylulose monophosphate pathway (module M00344, partly present):
1. Formaldehyde => Glycerone. Reaction R01440. No gene is listed for this step.
2. Glycerone => Glycerone phosphate. Reaction R01011. No gene is listed for this step.
3. Glycerone phosphate <=> D-Fructose 1,6-bisphosphate. D-Fructose 1,6-bisphosphate <=> Glycerone phosphate + D-Glyceraldehyde 3-phosphate (R01068, EC 4.1.2.13). Catalysed by fructose-bisphosphate aldolase, class II: fba (N015_24580).
4. D-Fructose 1,6-bisphosphate => D-Fructose 6-phosphate. D-Fructose 1,6-bisphosphate + H2O <=> D-Fructose 6-phosphate + Orthophosphate (R00762, EC 3.1.3.11). Catalysed by fructose-1,6-bisphosphatase I: N015_02480.

Further reactions:
- Glycine => L-Serine. 5,10-Methylenetetrahydrofolate + Glycine + H2O <=> Tetrahydrofolate + L-Serine (R00945, EC 2.1.2.1). Catalysed by glycine hydroxymethyltransferase: N015_22610, N015_24500.
- Hydroxypyruvate => D-Glycerate. D-Glycerate + NAD+ <=> Hydroxypyruvate + NADH + H+ (R01388, EC 1.1.1.29). Catalysed by glycerate dehydrogenase: N015_05565.
- 2-Phospho-D-glycerate <=> Phosphoenolpyruvate. 2-Phospho-D-glycerate <=> Phosphoenolpyruvate + H2O (R00658, EC 4.2.1.11). Catalysed by enolase 1/2/3: N015_07435.
- Phosphoenolpyruvate => Oxaloacetate. Orthophosphate + Oxaloacetate <=> H2O + Phosphoenolpyruvate + CO2 (R00345, EC 4.1.1.31). Catalysed by phosphoenolpyruvate carboxylase: N015_07195.
- Acetyl phosphate <=> Acetyl-CoA. Acetyl-CoA + Orthophosphate <=> CoA + Acetyl phosphate (R00230, EC 2.3.1.8). Catalysed by phosphate acetyltransferase: N015_05660.
- Acetate <=> Acetyl-CoA. ATP + Acetate + CoA <=> AMP + Diphosphate + Acetyl-CoA (R00235, EC 6.2.1.1). Catalysed by acetyl-CoA synthetase: acs (N015_09835).
- L-Serine => 5,10-Methylenetetrahydromethanopterin. L-Serine + 5,6,7,8-Tetrahydromethanopterin <=> 5,10-Methylenetetrahydromethanopterin + Glycine + H2O (R09099, EC 2.1.2.1). Catalysed by glycine hydroxymethyltransferase: N015_22610, N015_24500.
- 2-Phospho-D-glycerate <=> 3-Phospho-D-glycerate (R01518, EC 5.4.2.12). Catalysed by 2,3-bisphosphoglycerate-independent phosphoglycerate mutase: N015_02180.
- Pyruvate => Phosphoenolpyruvate. ATP + Pyruvate + H2O <=> AMP + Phosphoenolpyruvate + Orthophosphate (R00199, EC 2.7.9.2). Catalysed by pyruvate, water dikinase: ppsA (N015_16460).
- Formaldehyde => Formate. Formaldehyde + NAD+ + H2O <=> Formate + NADH + H+ (R00604, EC 1.2.1.46). Catalysed by glutathione-independent formaldehyde dehydrogenase: N015_14870, fdhA (N015_24470).
- S-(Hydroxymethyl)glutathione => S-Formylglutathione. S-(Hydroxymethyl)glutathione + NAD+ <=> S-Formylglutathione + NADH + H+ (R06983, EC 1.1.1.284). Catalysed by S-(hydroxymethyl)glutathione dehydrogenase / alcohol dehydrogenase: N015_07455.
- S-Formylglutathione => Formate. S-Formylglutathione + H2O <=> Formate + Glutathione (R00527, EC 3.1.2.12). Catalysed by S-formylglutathione hydrolase: fghA (N015_07460).
- Methylamine => N-Methyl-L-glutamate. Methylamine + L-Glutamate <=> Ammonia + N-Methyl-L-glutamate (R01586, EC 2.1.1.21). Catalysed by methylamine---glutamate N-methyltransferase subunit A: N015_15660; methylamine---glutamate N-methyltransferase subunit B: N015_15655; methylamine---glutamate N-methyltransferase subunit C: N015_15650.

Modules complete in this genome:
- Serine biosynthesis, glycerate-3P => serine (M00020)
